Organism: Vigna radiata
Source: PlantRegMap
Method: promoter motif matches that lie in conserved elements or pass the FunTFBS conservation filter

Targets with a functional binding site (FunTFBS) (9):
Vradi07g24000, Vradi02g09860, Vradi0070s00130, Vradi04g09530, Vradi06g13710, Vradi10g07390, Vradi05g02520, Vradi10g10520, Vradi11g05740

Targets with a motif in a conserved element (43):
Vradi0083s01010, Vradi0176s00130, Vradi0183s00400, Vradi0198s00100, Vradi01g00710, Vradi01g10980, Vradi01g10990, Vradi01g13630, Vradi02g00720, Vradi02g00980, Vradi02g04320, Vradi02g14330, Vradi0360s00090, Vradi05g05620, Vradi05g10730, Vradi05g12600, Vradi05g15360, Vradi05g18490, Vradi06g03590, Vradi06g07920, Vradi07g06650, Vradi07g07800, Vradi07g11120, Vradi07g20170, Vradi07g20180,
Vradi07g22840, Vradi07g25460, Vradi08g02100, Vradi08g08140, Vradi08g10880, Vradi08g16940, Vradi08g18350, Vradi08g19030, Vradi08g22350, Vradi09g01830, Vradi09g06840, Vradi09g07140, Vradi09g08330, Vradi10g01760, Vradi10g07560, Vradi11g00830, Vradi11g10320, Vradi11g11770

Regulon: Vradi0086s00350 targets
